Histidine metabolism in Citrobacter amalonaticus YG8
Subsystem of AGORA2 Citrobacter amalonaticus YG8, a genome-scale metabolic model of Citrobacter amalonaticus YG8, version 2.01. It holds 15 reactions and 14 genes.

1. ATP phosphoribosyltransferase (ATPPRT), EC 2.4.2.17
   ATP + 5-Phospho-alpha-D-ribose 1-diphosphate → Diphosphate + 1-(5-Phosphoribosyl)-ATP  (cytosol)
   Genes: Citrobacter_amalonaticus_YG8__.RAST.CDS.4382

2. phosphoribosyl-ATP pyrophosphatase (PRATPP), EC 3.6.1.31
   Water + 1-(5-Phosphoribosyl)-ATP → proton + Diphosphate + 1-(5-Phosphoribosyl)-AMP  (cytosol)
   Genes: Citrobacter_amalonaticus_YG8__.RAST.CDS.4389 and Citrobacter_amalonaticus_YG8__.RAST.CDS.4389

3. phosphoribosyl-AMP cyclohydrolase (PRAMPC), EC 3.5.4.19
   Water + 1-(5-Phosphoribosyl)-AMP → 1-(5-Phosphoribosyl)-5-[(5-phosphoribosylamino)methylideneamino]imidazole-4-carboxamide  (cytosol)
   Genes: Citrobacter_amalonaticus_YG8__.RAST.CDS.4389 and Citrobacter_amalonaticus_YG8__.RAST.CDS.4389

4. 1-(5-phosphoribosyl)-5-[(5-phosphoribosylamino)methylideneamino)imidazole-4-carboxamide isomerase (PRMICI), EC 5.3.1.16
   1-(5-Phosphoribosyl)-5-[(5-phosphoribosylamino)methylideneamino]imidazole-4-carboxamide ⇌ 5-[(5-phospho-1-deoxyribulos-1-ylamino)methylideneamino]-1-(5-phosphoribosyl)imidazole-4-carboxamide  (cytosol)
   Genes: Citrobacter_amalonaticus_YG8__.RAST.CDS.4387

5. Imidazole-glycerol-3-phosphate synthase (IG3PS), EC 2.4.2.-
   L-glutamine + 5-[(5-phospho-1-deoxyribulos-1-ylamino)methylideneamino]-1-(5-phosphoribosyl)imidazole-4-carboxamide → 5-Amino-1-(5-Phospho-D-ribosyl)imidazole-4-carboxamide + D-erythro-1-(Imidazol-4-yl)glycerol 3-phosphate + L-glutamate + proton  (cytosol)
   Genes: Citrobacter_amalonaticus_YG8__.RAST.CDS.4388 and Citrobacter_amalonaticus_YG8__.RAST.CDS.4386

6. imidazoleglycerol-phosphate dehydratase (IGPDH), EC 4.2.1.19
   D-erythro-1-(Imidazol-4-yl)glycerol 3-phosphate → Water + 3-(Imidazol-4-yl)-2-oxopropyl phosphate  (cytosol)
   Genes: Citrobacter_amalonaticus_YG8__.RAST.CDS.4385

7. Histidinol-phosphate aminotransferase (EC 2.6.1.9) (HSTPTr)
   2-Oxoglutarate + L-Histidinol phosphate ⇌ L-glutamate + 3-(Imidazol-4-yl)-2-oxopropyl phosphate  (cytosol)
   Genes: unknown gene and Citrobacter_amalonaticus_YG8__.RAST.CDS.4384

8. histidinol-phosphatase (HISTP), EC 3.1.3.15
   Water + L-Histidinol phosphate → L-Histidinol + hydrogenphosphate  (cytosol)
   Genes: Citrobacter_amalonaticus_YG8__.RAST.CDS.4385

9. L-histidinol:NAD+ oxidoreductase (HISTDOX)
   L-Histidinol + Nicotinamide adenine dinucleotide ⇌ proton + L-Histidinal + Nicotinamide adenine dinucleotide - reduced  (cytosol)
   Genes: Citrobacter_amalonaticus_YG8__.RAST.CDS.4383

10. L-histidinal:NAD+ oxidoreductase (HISTLOX)
   Water + L-Histidinal + Nicotinamide adenine dinucleotide → 2 proton + L-histidine + Nicotinamide adenine dinucleotide - reduced  (cytosol)
   Genes: Citrobacter_amalonaticus_YG8__.RAST.CDS.4383

11. Histidase (HISD), EC 4.3.1.3
   L-histidine → Ammonium + Urocanate  (cytosol)
   Genes: Citrobacter_amalonaticus_YG8__.RAST.CDS.3972

12. Urocanase (URCN), EC 4.2.1.49
   Water + Urocanate → 4-Imidazolone-5-propanoate  (cytosol)
   Genes: Citrobacter_amalonaticus_YG8__.RAST.CDS.3971

13. Imidazolonepropionase (IZPN), EC 3.5.2.7
   4-Imidazolone-5-propanoate + Water → N-Formimidoyl-L-glutamate + proton  (cytosol)
   Genes: Citrobacter_amalonaticus_YG8__.RAST.CDS.3968

14. formimidoylglutamase (FGLU), EC 3.5.3.8
   N-Formimidoyl-L-glutamate + Water + proton → Formamide + L-glutamate  (cytosol)
   Genes: Citrobacter_amalonaticus_YG8__.RAST.CDS.3969

15. iad[c] amidohydrolase (INHINDH), EC 3.5.1.4
   Water + Indole-3-acetamide → indole-3-acetate + Ammonium  (cytosol)
   Genes: Citrobacter_amalonaticus_YG8__.RAST.CDS.3827 or Citrobacter_amalonaticus_YG8__.RAST.CDS.2877